Glyoxylate and dicarboxylate metabolism - Robbsia andropogonis
KEGG pathway rand00630
Organism: Robbsia andropogonis (Prokaryotes > Bacteria > Betaproteobacteria > Robbsia)
Genes are placed on KEGG's reference pathway by orthology. The organism may not use every step.
Only part of this genome's gene assignments is listed here.
Class: Metabolism > Carbohydrate metabolism

[Reactions]
  Acetyl-CoA => Acetoacetyl-CoA. 2 Acetyl-CoA <=> CoA + Acetoacetyl-CoA (R00238, EC 2.3.1.9). Catalysed by acetyl-CoA C-acetyltransferase: ACQUFY_09955.
  Hydrogen peroxide => Oxygen. 2 Hydrogen peroxide <=> Oxygen + 2 H2O (R00009, EC 1.11.1.6). Catalysed by catalase: katE (ACQUFY_00645).
  Glycine => L-Serine. 5,10-Methylenetetrahydrofolate + Glycine + H2O <=> Tetrahydrofolate + L-Serine (R00945, EC 2.1.2.1). Catalysed by glycine hydroxymethyltransferase: glyA (ACQUFY_12375).
  Glycine => Ammonia. Glycine + Tetrahydrofolate + NAD+ <=> 5,10-Methylenetetrahydrofolate + Ammonia + CO2 + NADH + H+ (R01221, EC 1.4.1.27). Catalysed by glycine cleavage system T protein (aminomethyltransferase): gcvT (ACQUFY_00315); glycine cleavage system H protein: gcvH (ACQUFY_00320).
  Acetyl-CoA + Oxaloacetate <=> Citrate. Citrate + CoA <=> Acetyl-CoA + H2O + Oxaloacetate (R00351, EC 2.3.3.1). Catalysed by citrate synthase: gltA (ACQUFY_06890).
  L-Glutamate => L-Glutamine. ATP + L-Glutamate + Ammonia <=> ADP + Orthophosphate + L-Glutamine (R00253, EC 6.3.1.2). Catalysed by glutamine synthetase: glnA (ACQUFY_07465).
  Acetate => Acetyl-CoA. ATP + Acetate + CoA <=> AMP + Diphosphate + Acetyl-CoA (R00235, EC 6.2.1.1). Catalysed by acetyl-CoA synthetase: acs (ACQUFY_11365).
  4-Hydroxy-2-oxoglutarate <=> Pyruvate + Glyoxylate (R00470, EC 4.1.3.42). Catalysed by 2-dehydro-3-deoxyphosphogluconate aldolase / (4S)-4-hydroxy-2-oxoglutarate aldolase: eda (ACQUFY_14195).
  N-Formylderivatives => Formate. N-Formyl-L-glutamate + H2O <=> Formate + L-Glutamate (R00525, EC 3.5.1.68). Catalysed by N-formylglutamate deformylase: hutG (ACQUFY_17480).
  N-Formylderivatives => Formate. 10-Formyltetrahydrofolate + H2O <=> Formate + Tetrahydrofolate (R00944, EC 3.5.1.10). Catalysed by formyltetrahydrofolate deformylase: purU (ACQUFY_15470).
